Malonyl-CoA biosynthesis in Brevibacillus parabrevis

Class: Lipid metabolism. Proteins placed by automatic annotation (unreviewed entries).

Sub-pathway: malonyl-CoA from acetyl-CoA
Step 1 of 1: biotin carboxylase (EC 6.3.4.14). Genes: accC (BPA01_19100, A0A4Y3PCR6), accC1 (BPA01_11990, A0A4Y3PKG4)
  N(6)-biotinyl-L-lysyl-[protein] + hydrogencarbonate + ATP = N(6)-carboxybiotinyl-L-lysyl-[protein] + ADP + phosphate + H(+) [RHEA:13501]
Step 1 of 1: acetyl-CoA carboxytransferase (EC 2.1.3.15). Genes: accD (BPA01_02030, A0A4Y3PAN6), accA (BPA01_02040, A0A4Y3PAQ9)
  N(6)-carboxybiotinyl-L-lysyl-[protein] + acetyl-CoA = N(6)-biotinyl-L-lysyl-[protein] + malonyl-CoA [RHEA:54728]
